Protein translocation > peroxisome > importomer translocation system > receptor monoubiquitination system > ubiquitin ligase component Pex12
Actinidia chinensis, MapMan bin assignment (PLAZA 5.0)

Identifier: 23.4.1.3.2
Parent bin: Protein translocation > peroxisome > importomer translocation system > receptor monoubiquitination system

Genes assigned to this bin (1):
- Actinidia34758
